Nitrogen metabolism in Halorhabdus utahensis DSM 12940
Subsystem of KBase model GCF_000023945.1, a genome-scale metabolic model of Halorhabdus utahensis DSM 12940. It holds 5 reactions and 6 genes.
The model file names no subsystems; reactions are grouped by the subsystem or pathway that their identifiers have in BiGG, VMH, KEGG or MetaCyc, so a group may be only a fragment of its pathway.

1. nitric-oxide:oxidized azurin oxidoreductase (rxn05890_c0), EC 1.7.2.1
   H2O + NO + Oxidized azurin <=> 2 H+ + Nitrite + Reduced azurin  (cytosol)
   Genes: nirK

2. ammonium-hydroxide:NADP+ oxidoreductase (rxn00568_c0), EC 1.6.6.-, 1.7.1.15, 1.7.1.4
   3 NADH + 5 H+ + Nitrite => 2 H2O + 3 NAD + NH3  (cytosol)
   Genes: HUTA_RS00320

3. Ammonia:ferredoxin oxidoreductase (rxn05893_c0), EC 1.7.7.1
   2 H2O + NH3 + 6 Oxidizedferredoxin <=> 8 H+ + Nitrite + 6 Reducedferredoxin  (cytosol)
   Genes: HUTA_RS08570 and HUTA_RS00855 and HUTA_RS06470

4. Nitrite reductase (NAD(P)H) (rxn00569_c0), EC 1.7.1.4
   3 NADPH + 5 H+ + Nitrite => 2 H2O + 3 NADP + NH3  (cytosol)
   Genes: HUTA_RS00320

5. carbonate hydro-lyase (carbon-dioxide-forming) (rxn00102_c0), EC 4.2.1.1
   H+ + H2CO3 <=> H2O + CO2  (cytosol)
   Genes: HUTA_RS01425

Genes: HUTA_RS00320, nirK, HUTA_RS01425, HUTA_RS08570, HUTA_RS00855, HUTA_RS06470